XMP biosynthesis via de novo pathway in Ectothiorhodospira mobilis

Class: Purine metabolism. Proteins placed by automatic annotation (unreviewed entries).

Sub-pathway: XMP from IMP
Step 1 of 1: IMP dehydrogenase (EC 1.1.1.205). Genes: guaB (SAMN05421721_103182, A0A1I4Q5Y9)
  IMP + NAD(+) + H2O = XMP + NADH + H(+) [RHEA:11708]
